Pathway: Valine, leucine and isoleucine degradation - Proteus vulgaris
KEGG pathway pvg00280
Organism: Proteus vulgaris (Prokaryotes > Bacteria > Enterobacteria > Proteus)
The steps and any description are KEGG's general ones. This genome's genes are matched to them by orthology.
Class: Metabolism > Amino acid metabolism

Reactions
L-Leucine <=> 4-Methyl-2-oxopentanoate. L-Leucine + 2-Oxoglutarate <=> 4-Methyl-2-oxopentanoate + L-Glutamate (R01090, EC 2.6.1.42). Catalysed by branched-chain amino acid aminotransferase: CRN77_03125.
Enzyme N6-(dihydrolipoyl)lysine => Enzyme N6-(lipoyl)lysine. Enzyme N6-(dihydrolipoyl)lysine + NAD+ <=> Enzyme N6-(lipoyl)lysine + NADH + H+ (R07618, EC 1.8.1.4). Catalysed by dihydrolipoyl dehydrogenase: lpdA (CRN77_08875).
Propanoyl-CoA => (S)-Methylmalonyl-CoA. ATP + Propanoyl-CoA + HCO3- <=> ADP + Orthophosphate + (S)-Methylmalonyl-CoA (R01859, EC 6.4.1.3). Catalysed by acetyl-CoA/propionyl-CoA/long-chain acyl-CoA carboxylase, biotin carboxylase, biotin carboxyl carrier protein: CRN77_01990.
2-Methylbut-2-enoyl-CoA => (2S,3S)-3-Hydroxy-2-methylbutanoyl-CoA. (2S,3S)-3-Hydroxy-2-methylbutanoyl-CoA <=> 2-Methylbut-2-enoyl-CoA + H2O (R04204, EC 4.2.1.17). Catalysed by 3-hydroxyacyl-CoA dehydrogenase / enoyl-CoA hydratase / 3-hydroxybutyryl-CoA epimerase: CRN77_09875; 3-hydroxyacyl-CoA dehydrogenase / enoyl-CoA hydratase / 3-hydroxybutyryl-CoA epimerase / enoyl-CoA isomerase: CRN77_02060.
(2S,3S)-3-Hydroxy-2-methylbutanoyl-CoA <=> 2-Methylacetoacetyl-CoA. (2S,3S)-3-Hydroxy-2-methylbutanoyl-CoA + NAD+ <=> 2-Methylacetoacetyl-CoA + NADH + H+ (R04203, EC 1.1.1.35). Catalysed by 3-hydroxyacyl-CoA dehydrogenase / enoyl-CoA hydratase / 3-hydroxybutyryl-CoA epimerase: CRN77_09875; 3-hydroxyacyl-CoA dehydrogenase / enoyl-CoA hydratase / 3-hydroxybutyryl-CoA epimerase / enoyl-CoA isomerase: CRN77_02060.
2-Methylacetoacetyl-CoA => Propanoyl-CoA + Acetyl-CoA. Propanoyl-CoA + Acetyl-CoA <=> CoA + 2-Methylacetoacetyl-CoA (R00927, EC 2.3.1.16). Catalysed by acetyl-CoA acyltransferase: CRN77_09870, CRN77_02065.
Acetyl-CoA <=> Acetoacetyl-CoA. 2 Acetyl-CoA <=> CoA + Acetoacetyl-CoA (R00238, EC 2.3.1.16). Catalysed by acetyl-CoA acyltransferase: CRN77_09870, CRN77_02065.
2-Methylprop-2-enoyl-CoA => (S)-3-Hydroxyisobutyryl-CoA. 2-Methylprop-2-enoyl-CoA + H2O <=> (S)-3-Hydroxyisobutyryl-CoA (R04224, EC 4.2.1.17). Catalysed by 3-hydroxyacyl-CoA dehydrogenase / enoyl-CoA hydratase / 3-hydroxybutyryl-CoA epimerase: CRN77_09875; 3-hydroxyacyl-CoA dehydrogenase / enoyl-CoA hydratase / 3-hydroxybutyryl-CoA epimerase / enoyl-CoA isomerase: CRN77_02060.
(S)-Methylmalonate semialdehyde => Methylmalonate. (S)-Methylmalonate semialdehyde + NAD+ + H2O <=> Methylmalonate + NADH + H+ (R03869, EC 1.2.1.3). Catalysed by aldehyde dehydrogenase (NAD+): CRN77_08560.
3-Methylcrotonyl-CoA <=> 3-Hydroxyisovaleryl-CoA. 3-Hydroxyisovaleryl-CoA <=> 3-Methylcrotonyl-CoA + H2O (R04137, EC 4.2.1.17). Catalysed by 3-hydroxyacyl-CoA dehydrogenase / enoyl-CoA hydratase / 3-hydroxybutyryl-CoA epimerase: CRN77_09875; 3-hydroxyacyl-CoA dehydrogenase / enoyl-CoA hydratase / 3-hydroxybutyryl-CoA epimerase / enoyl-CoA isomerase: CRN77_02060.
L-Valine <=> 3-Methyl-2-oxobutanoic acid. L-Valine + 2-Oxoglutarate <=> 3-Methyl-2-oxobutanoic acid + L-Glutamate (R01214, EC 2.6.1.42). Catalysed by branched-chain amino acid aminotransferase: CRN77_03125.
L-Isoleucine <=> (S)-3-Methyl-2-oxopentanoic acid. L-Isoleucine + 2-Oxoglutarate <=> (S)-3-Methyl-2-oxopentanoic acid + L-Glutamate (R02199, EC 2.6.1.42). Catalysed by branched-chain amino acid aminotransferase: CRN77_03125.
